Dafachronic acid biosynthesis in Nasonia vitripennis

Class: Steroid hormone biosynthesis. Proteins placed by automatic annotation (unreviewed entries).

Member: cholesterol 7-desaturase (EC 1.14.19.21). Genes: LOC100119998 (A0A7M7PW15)
  cholesterol + NADPH + O2 + H(+) = 7-dehydrocholesterol + NADP(+) + 2 H2O [RHEA:45024]
  cholesterol + NADH + O2 + H(+) = 7-dehydrocholesterol + NAD(+) + 2 H2O [RHEA:51644]
Member: cholesterol 7-desaturase (EC 1.14.19.21). Genes: LOC100119998 (A0A7M7PTT2), LOC100119735 (A0A7M7QDS7)
  cholesterol + NADH + O2 + H(+) = 7-dehydrocholesterol + NAD(+) + 2 H2O [RHEA:51644]
  cholesterol + NADPH + O2 + H(+) = 7-dehydrocholesterol + NADP(+) + 2 H2O [RHEA:45024]
